A KEGG organism pathway
Organism: Ipomoea triloba (trilobed morning glory) (Eukaryotes > Plants > Eudicots > Morning-glory family)
Projected from a reference pathway through KEGG orthologs, so not all of it need apply to this organism.

Reaction sequence 1
(1) L-Glutamate => N-Acetyl-L-glutamate. Acetyl-CoA + L-Glutamate <=> CoA + N-Acetyl-L-glutamate (R00259, EC 2.3.1.1). Catalysed by glutamate N-acetyltransferase / amino-acid N-acetyltransferase: 116031451; amino-acid N-acetyltransferase: 116020966, 116011958.
(2) N-Acetyl-L-glutamate => N-Acetyl-L-glutamate 5-phosphate. ATP + N-Acetyl-L-glutamate <=> ADP + N-Acetyl-L-glutamate 5-phosphate (R02649, EC 2.7.2.8). Catalysed by acetylglutamate kinase: 116020852, 116000332.
(3) N-Acetyl-L-glutamate 5-phosphate => N-Acetyl-L-glutamate 5-semialdehyde. N-Acetyl-L-glutamate 5-semialdehyde + Orthophosphate + NADP+ <=> N-Acetyl-L-glutamate 5-phosphate + NADPH + H+ (R03443, EC 1.2.1.38). Catalysed by N-acetyl-gamma-glutamyl-phosphate reductase: 116013866.
(4) N-Acetyl-L-glutamate 5-semialdehyde => N-Acetylornithine. N-Acetylornithine + 2-Oxoglutarate <=> N-Acetyl-L-glutamate 5-semialdehyde + L-Glutamate (R02283, EC 2.6.1.11). Catalysed by acetylornithine aminotransferase: 116007287.
(5) N-Acetylornithine => L-Ornithine. N-Acetylornithine + H2O <=> Acetate + L-Ornithine (R00669, EC 3.5.1.14, 3.5.1.16). Catalysed by acetylornithine deacetylase: 116003181; aminoacylase: 116031944, 116032546, 116011328, 116015563, 116016317. Alternatively: N-Acetylornithine + L-Glutamate <=> L-Ornithine + N-Acetyl-L-glutamate (R02282, EC 2.3.1.35). Catalysed by glutamate N-acetyltransferase / amino-acid N-acetyltransferase: 116031451.

Reaction sequence 2
(1) Carbamoyl phosphate + L-Ornithine => L-Citrulline. Carbamoyl phosphate + L-Ornithine <=> Orthophosphate + L-Citrulline (R01398, EC 2.1.3.3). Catalysed by ornithine carbamoyltransferase: 116021556.
(2) L-Citrulline + L-Aspartate => N-(L-Arginino)succinate. ATP + L-Citrulline + L-Aspartate <=> AMP + Diphosphate + N-(L-Arginino)succinate (R01954, EC 6.3.4.5). Catalysed by argininosuccinate synthase: 116026848.
(3) N-(L-Arginino)succinate => L-Arginine + Fumarate. N-(L-Arginino)succinate <=> Fumarate + L-Arginine (R01086, EC 4.3.2.1). Catalysed by argininosuccinate lyase: 116027677.

Reaction sequence 3 (genes listed for only part of it)
(1) Ammonia => L-Glutamine. ATP + L-Glutamate + Ammonia <=> ADP + Orthophosphate + L-Glutamine (R00253, EC 6.3.1.2). Catalysed by glutamine synthetase: 116016836, 116019705, 116024837, 115996826, 116013956, 115999182.
(2) L-Glutamine => Carbamoyl phosphate. 2 ATP + L-Glutamine + HCO3- + H2O <=> 2 ADP + Orthophosphate + L-Glutamate + Carbamoyl phosphate (R00575, EC 6.3.5.5). Catalysed by carbamoyl-phosphate synthase large subunit: 116024757, 116015173; carbamoyl-phosphate synthase small subunit: 116012747, 115998639, 116000393.
(3) Carbamoyl phosphate => L-Citrulline. Reaction R01398 (116021556), as in step 1 of reaction sequence 2.
(4) L-Citrulline => N-(L-Arginino)succinate. Reaction R01954 (116026848), as in step 2 of reaction sequence 2.
(5) N-(L-Arginino)succinate => L-Arginine. Reaction R01086 (116027677), as in step 3 of reaction sequence 2.
(6) L-Arginine => CO2 + Ammonia. Reaction R13308. No gene is listed for this step.

Further reactions
* N-Acetyl-L-citrulline => L-Citrulline. N-Acetyl-L-citrulline + H2O <=> Acetate + L-Citrulline (R09107, EC 3.5.1.16). Catalysed by acetylornithine deacetylase: 116003181.
* L-Arginine => L-Ornithine + Urea. L-Arginine + H2O <=> L-Ornithine + Urea (R00551, EC 3.5.3.1). Catalysed by arginase: 116017479, 116017480.
* L-Glutamate <=> Ammonia. L-Glutamate + NAD+ + H2O <=> 2-Oxoglutarate + Ammonia + NADH + H+ (R00243, EC 1.4.1.3). Catalysed by glutamate dehydrogenase (NAD(P)+): 116030783, 115999173, 116014133, 116001394.
* L-Glutamate <=> Ammonia. L-Glutamate + NADP+ + H2O <=> 2-Oxoglutarate + Ammonia + NADPH + H+ (R00248, EC 1.4.1.3, 1.4.1.4). Catalysed by glutamate dehydrogenase (NAD(P)+): 116030783, 115999173, 116014133, 116001394; glutamate dehydrogenase (NADP+): 116010239.
* L-Arginine <=> L-Citrulline. 2 L-Arginine + 4 Oxygen + 3 NADPH + 3 H+ <=> 2 Nitric oxide + 2 L-Citrulline + 3 NADP+ + 4 H2O (R00557, EC 1.14.13.39). Catalysed by nitric oxide-associated protein 1, plant: 116020980.
* L-Glutamine => Ammonia. L-Glutamine + H2O <=> L-Glutamate + Ammonia (R00256, EC 6.3.5.5). Catalysed by carbamoyl-phosphate synthase large subunit: 116024757, 116015173; carbamoyl-phosphate synthase small subunit: 116012747, 115998639, 116000393.
* Urea => Ammonia + HCO3-. Urea + 2 H2O <=> HCO3- + 2 Ammonia (R13420, EC 3.5.1.5). Catalysed by urease: 116024487.
* 2-Oxoglutarate => L-Glutamate. L-Alanine + 2-Oxoglutarate <=> Pyruvate + L-Glutamate (R00258, EC 2.6.1.2). Catalysed by alanine transaminase: 115996391; glutamate--glyoxylate aminotransferase: 116025572.
* 2-Oxoglutarate => L-Glutamate. L-Aspartate + 2-Oxoglutarate <=> Oxaloacetate + L-Glutamate (R00355, EC 2.6.1.1). Catalysed by aspartate aminotransferase, chloroplastic: 116007293; aspartate aminotransferase, cytoplasmic: 116006504, 116013312; aspartate aminotransferase, mitochondrial: 116017901, 116010029, 116028800.

Compounds on the reference map, across all species
CO2; Ammonia; L-Glutamate; 2-Oxoglutarate; L-Aspartate; L-Arginine; L-Glutamine; L-Ornithine; Urea; Fumarate; Carbamoyl phosphate; L-Citrulline; N-Acetylornithine; N-Acetyl-L-glutamate; Urea-1-carboxylate; N-Acetyl-L-glutamate 5-semialdehyde; N-(L-Arginino)succinate; N-Acetyl-L-glutamate 5-phosphate; N-Acetyl-L-citrulline; LysW-L-glutamate; LysW-L-glutamyl 5-phosphate; LysW-L-glutamate 5-semialdehyde; LysW-L-ornithine

The pathway described above: Arginine biosynthesis - Ipomoea triloba (trilobed morning glory)
KEGG pathway itr00220
Class: Metabolism > Amino acid metabolism

Modules complete in this genome
* Ornithine biosynthesis, glutamate => ornithine (M00028)
* Arginine biosynthesis, ornithine => arginine (M00844)

Related pathways
* Citrate cycle (TCA cycle); Pyrimidine metabolism; Alanine, aspartate and glutamate metabolism; Arginine and proline metabolism; D-Amino acid metabolism; Nitrogen metabolism
